One subsystem of EMBL GEMs Streptomyces kebangsaanensis SUK12, a genome-scale metabolic model of Streptomyces kebangsaanensis SUK12: 82 reactions and 3 genes.
The model file names no subsystems; reactions are grouped by the subsystem or pathway that their identifiers have in BiGG, VMH, KEGG or MetaCyc, so a group may be only a fragment of its pathway.

- 4-Aminobutanoate [extracellular space] ⇌ 4-Aminobutanoate [periplasm]. 4-aminobutyrate transport via diffusion (extracellular to periplasm), no gene assigned.
- Acetate [extracellular space] ⇌ Acetate [periplasm]. Acetate transport via diffusion (extracellular to periplasm), encoded by WP_073946222.1.
- Adenine [extracellular space] ⇌ Adenine [periplasm]. Adenine transport via diffusion (extracellular to periplasm), no gene assigned.
- AMP [extracellular space] ⇌ AMP [periplasm]. AMP transport via diffusion (extracellular to periplasm), no gene assigned.
- N-Acetyl-D-glucosamine(anhydrous)N-Acetylmuramic acid [extracellular space] ⇌ N-Acetyl-D-glucosamine(anhydrous)N-Acetylmuramic acid [periplasm]. GlcNAc-anhMurNAc transport via diffusion (extracellular to periplasm), no gene assigned.
- L-Arabinose [extracellular space] ⇌ L-Arabinose [periplasm]. L-arabinose transport via diffusion (extracellular to periplasm), no gene assigned.
- L-Arginine [extracellular space] ⇌ L-Arginine [periplasm]. L-arginine transport via diffusion (extracellular to periplasm), no gene assigned.
- L-Ascorbate [extracellular space] ⇌ L-Ascorbate [periplasm]. L-ascorbate transport via diffusion (extracellular to periplasm), no gene assigned.
- Arsenite [extracellular space] ⇌ Arsenite [periplasm]. Arsenite transport via diffusion (extracellular to periplasm), no gene assigned.
- L-Aspartate [extracellular space] ⇌ L-Aspartate [periplasm]. L-aspartate transport via diffusion (extracellular to periplasm), no gene assigned.
- Butyrate (n-C4:0) [extracellular space] ⇌ Butyrate (n-C4:0) [periplasm]. Butyrate transport via diffusion (extracellular to periplasm), encoded by WP_073946222.1.
- Calcium [extracellular space] ⇌ Calcium [periplasm]. Calcium (Ca+2) transport via diffusion (extracellular to periplasm) (EC 3.6.3.8), encoded by WP_073946222.1.
- Cadmium [extracellular space] ⇌ Cadmium [periplasm]. Cadmium (Cd+2) transport via diffusion (extracellular to periplasm), encoded by WP_073946222.1.
- Choline [extracellular space] ⇌ Choline [periplasm]. Choline transport via diffusion (extracellular to periplasm), no gene assigned.
- Cellobiose [extracellular space] ⇌ Cellobiose [periplasm]. Cellobiose transport transport via diffusion extracellular to periplasm, encoded by WP_073951862.1.
- Cellobiose [periplasm] → Cellobiose [cytosol]. Cellobiose transport via permease, no gene assigned.
- Chloride [extracellular space] ⇌ Chloride [periplasm]. Chloride (Cl-1) transport via diffusion (extracellular to periplasm), encoded by WP_073946222.1.
- CMP [extracellular space] ⇌ CMP [periplasm]. CMP transport via diffusion (extracellular to periplasm), no gene assigned.
- CO2 [extracellular space] ⇌ CO2 [periplasm]. CO2 transport via diffusion (extracellular to periplasm), encoded by WP_073946222.1.
- Co2+ [extracellular space] ⇌ Co2+ [periplasm]. Cobalt (Co+2) transport via diffusion (extracellular to periplasm), encoded by WP_073946222.1.
- L-Carnitine [extracellular space] ⇌ L-Carnitine [periplasm]. L-carnitine transport via diffusion (extracellular to periplasm), no gene assigned.
- Cu2+ [extracellular space] ⇌ Cu2+ [periplasm]. Copper (Cu+2) transport via diffusion (extracellular to periplasm), encoded by WP_073946222.1.
- D-Alanine [extracellular space] ⇌ D-Alanine [periplasm]. D-Alanine transport via diffusion (extracellular to periplasm), no gene assigned.
- DAMP [extracellular space] ⇌ DAMP [periplasm]. DAMP transport via diffusion (extracellular to periplasm), no gene assigned.
- D Arabinose [extracellular space] ⇌ D Arabinose [periplasm]. D-arabinose transport via diffusion (extracellular to periplasm), encoded by WP_073951862.1.
- Decanoate (n-C10:0) [extracellular space] ⇌ Decanoate (n-C10:0) [periplasm]. Decanoate transport via diffusion (extracellular to periplasm), no gene assigned.
- DCMP [extracellular space] ⇌ DCMP [periplasm]. DCMP transport via diffusion (extracellular to periplasm), no gene assigned.
- DGMP [extracellular space] ⇌ DGMP [periplasm]. DGMP transport via diffusion (extracellular to periplasm), no gene assigned.
- Deoxyguanosine [extracellular space] ⇌ Deoxyguanosine [periplasm]. Deoxyguanosine transport via diffusion (extracellular to periplasm), no gene assigned.
- D-Lactate [extracellular space] ⇌ D-Lactate [periplasm]. D-lactate transport via diffusion (extracellular to periplasm), no gene assigned.
- DTMP [extracellular space] ⇌ DTMP [periplasm]. DTMP transport via diffusion (extracellular to periplasm), no gene assigned.
- Ethanol [extracellular space] ⇌ Ethanol [periplasm]. Ethanol transport via diffusion (extracellular to periplasm), encoded by WP_073946222.1.
- Fe2+ [extracellular space] ⇌ Fe2+ [periplasm]. Iron (II) transport via diffusion (extracellular to periplasm), encoded by WP_073946222.1.
- Fe3+ [extracellular space] ⇌ Fe3+ [periplasm]. Iron (III) transport via diffusion (extracellular to periplasm), encoded by WP_073946222.1.
- Formate [extracellular space] ⇌ Formate [periplasm]. Formate transport via diffusion (extracellular to periplasm), encoded by WP_073946222.1.
- D-Fructose [extracellular space] ⇌ D-Fructose [periplasm]. D-fructose transport via diffusion (extracellular to periplasm), no gene assigned.
- D-Galactose [extracellular space] ⇌ D-Galactose [periplasm]. D-galactose transport via diffusion (extracellular to periplasm), no gene assigned.
- D-Galacturonate [extracellular space] ⇌ D-Galacturonate [periplasm]. D-galacturonate transport via diffusion (extracellular to periplasm), encoded by WP_073946222.1.
- D-Glucuronate [extracellular space] ⇌ D-Glucuronate [periplasm]. D-glucuronat transport via diffusion (extracellular to periplasm), encoded by WP_073946222.1.
- Glycine betaine [extracellular space] ⇌ Glycine betaine [periplasm]. Glycine betaine transport via diffusion (extracellular to periplasm), no gene assigned.
- Glycerol [extracellular space] ⇌ Glycerol [periplasm]. Glycerol transport via diffusion (extracellular to periplasm), encoded by WP_073946222.1.
- GMP [extracellular space] ⇌ GMP [periplasm]. GMP transport via diffusion (extracellular to periplasm), no gene assigned.
- H2O [extracellular space] ⇌ H2O [periplasm]. H2O transport via diffusion (extracellular to periplasm), encoded by WP_073946222.1 (can also be spontaneous).
- H2 [extracellular space] ⇌ H2 [periplasm]. Hydrogen transport via diffusion (extracellular to periplasm), encoded by WP_073946222.1.
- L-Histidine [extracellular space] ⇌ L-Histidine [periplasm]. L-histidine transport via diffusion (extracellular to periplasm), no gene assigned.
- 3-(3-hydroxy-phenyl)propionate [extracellular space] ⇌ 3-(3-hydroxy-phenyl)propionate [periplasm]. 3-(3-hydroxyphenyl)propionate transport via diffusion (extracellular to periplasm), no gene assigned.
- H+ [extracellular space] ⇌ H+ [periplasm]. Proton transport via diffusion (extracellular to periplasm), encoded by WP_073946222.1.
- Hypoxanthine [extracellular space] ⇌ Hypoxanthine [periplasm]. Hypoxanthine transport via diffusion (extracellular to periplasm), encoded by WP_073946222.1.
- L-Isoleucine [extracellular space] ⇌ L-Isoleucine [periplasm]. L-isoleucine transport via diffusion (extracellular to periplasm), encoded by WP_073946222.1.
- IMP [extracellular space] ⇌ IMP [periplasm]. IMP transport via diffusion (extracellular to periplasm), no gene assigned.
- Potassium [extracellular space] ⇌ Potassium [periplasm]. Potassium transport via diffusion (extracellular to periplasm), encoded by WP_073946222.1.
- L-Leucine [extracellular space] ⇌ L-Leucine [periplasm]. L-leucine transport via diffusion (extracellular to periplasm), encoded by WP_073946222.1.
- L-Lysine [extracellular space] ⇌ L-Lysine [periplasm]. L-lysine transport via diffusion (extracellular to periplasm), encoded by WP_073946222.1.
- Methanol [extracellular space] ⇌ Methanol [periplasm]. Methanol transport via diffusion (extracellular to periplasm), encoded by WP_073946222.1.
- Magnesium [extracellular space] ⇌ Magnesium [periplasm]. Magnesium (Mg+2) transport via diffusion (extracellular to periplasm), encoded by WP_073946222.1.
- Mn2+ [extracellular space] ⇌ Mn2+ [periplasm]. Manganese (Mn+2) transport via diffusion (extracellular to periplasm), encoded by WP_073946222.1.
- Methanesulfonate [extracellular space] ⇌ Methanesulfonate [periplasm]. Methanesulfonate transport via diffusion (extracellular to periplasm), encoded by WP_073946222.1.
- Sodium [extracellular space] ⇌ Sodium [periplasm]. Sodium transport via diffusion (extracellular to periplasm), encoded by WP_073946222.1.
- Ammonium [extracellular space] ⇌ Ammonium [periplasm]. Ammonia transport via diffusion (extracellular to periplasm), encoded by WP_073946222.1 (can also be spontaneous).
- Nickel [extracellular space] ⇌ Nickel [periplasm]. Nickel transport via diffusion (extracellular to periplasm), encoded by WP_073946222.1.
- Nitrite [extracellular space] ⇌ Nitrite [periplasm]. Nitrite transport via diffusion (extracellular to periplasm), encoded by WP_073946222.1.
- Nitrate [extracellular space] ⇌ Nitrate [periplasm]. Nitrate transport via diffusion (extracellular to periplasm), encoded by WP_073946222.1.
- Octanoate (n-C8:0) [extracellular space] ⇌ Octanoate (n-C8:0) [periplasm]. Octanoate transport via diffusion (extracellular to periplasm), no gene assigned.
- Phosphate [extracellular space] ⇌ Phosphate [periplasm]. Phosphate transport via diffusion (extracellular to periplasm), encoded by WP_073946222.1.
- Propionate (n-C3:0) [extracellular space] ⇌ Propionate (n-C3:0) [periplasm]. Propionate transport via diffusion, encoded by WP_073946222.1.
- L-Prolinylglycine [extracellular space] ⇌ L-Prolinylglycine [periplasm]. L-Prolinylglycine transport via diffusion (extracellular to periplasm), no gene assigned.
- Putrescine [extracellular space] ⇌ Putrescine [periplasm]. Putrescine transport via diffusion (extracellular to periplasm), no gene assigned.
- Pyruvate [extracellular space] ⇌ Pyruvate [periplasm]. Pyruvate transport via diffusion (extracellular to periplasm), encoded by WP_073946222.1.
- D-Ribose [extracellular space] ⇌ D-Ribose [periplasm]. Ribose transport via diffusion (extracellular to periplasm), no gene assigned.
- Salicin [extracellular space] ⇌ Salicin [periplasm]. Salicin transport transport via diffusion extracellular to periplasm, encoded by WP_073951862.1.
- Shikimate [extracellular space] ⇌ Shikimate [periplasm]. Shikimate transport via diffusion (extracellular to periplasm), no gene assigned.
- Sulfate [extracellular space] ⇌ Sulfate [periplasm]. Sulfate transport via diffusion (extracellular to periplasm), encoded by WP_073946222.1.
- D-tartrate [extracellular space] ⇌ D-tartrate [periplasm]. D-tartrate transport via diffusion (extracellular to periplasm), no gene assigned.
- Taurine [extracellular space] ⇌ Taurine [periplasm]. Taurine transport via diffusion (extracellular to periplasm), encoded by WP_073946222.1.
- Trehalose [extracellular space] ⇌ Trehalose [periplasm]. Trehalose transport via diffusion (extracellular to periplasm), no gene assigned.
- UMP [extracellular space] ⇌ UMP [periplasm]. UMP transport via diffusion (extracellular to periplasm), no gene assigned.
- Uracil [extracellular space] ⇌ Uracil [periplasm]. Uracil transport via diffusion (extracellular to periplasm), no gene assigned.
- Urea [extracellular space] ⇌ Urea [periplasm]. Urea transport via diffusion (extracellular to periplasm), encoded by WP_079189261.1.
- L-Valine [extracellular space] ⇌ L-Valine [periplasm]. L-valine transport via diffusion (extracellular to periplasm), encoded by WP_073946222.1.
- Xanthosine 5'-phosphate [extracellular space] ⇌ Xanthosine 5'-phosphate [periplasm]. XMP transport via diffusion (extracellular to periplasm), no gene assigned.
- Xanthosine [extracellular space] ⇌ Xanthosine [periplasm]. Xanthosine transport via diffusion (extracellular to periplasm), no gene assigned.
- Zinc [extracellular space] ⇌ Zinc [periplasm]. Zinc (Zn+2) transport via diffusion (extracellular to periplasm), encoded by WP_073946222.1.

Genes: WP_073946222.1, WP_073951862.1, WP_079189261.1

Subsystem: Transport, Outer Membrane Porin